# RNA processing > organelle machinery > pre-RNA splicing > plastidial RNA splicing > CFM-type splicing factor families > CRS2-CAF splicing factor complexes > component CAF

Organism: Spirodela polyrhiza
Source: MapMan bin assignment (MapMan store resource 545)

Genes assigned to this bin (2):
- spipo18g0007200
- spipo6g0020300

Identifier: 16.6.1.1.1.2.2
Parent bin: RNA processing > organelle machinery > pre-RNA splicing > plastidial RNA splicing > CFM-type splicing factor families > CRS2-CAF splicing factor complexes
